One subsystem of Path2Models BMID000000141686, a genome-scale metabolic model of Mycoplasma leachii (strain DSM 21131 / NCTC 10133 / N29 / PG50): 12 reactions and 12 genes.
The model assigns no subsystems; reactions are grouped by the KEGG pathway of their KEGG reaction, so a group may be only a fragment of its pathway. Arrows are two-way because the pipeline did not curate directions.

1. acetyl-CoA:phosphate acetyltransferase, EC 2.3.1.8
   CoA + acetyl phosphate(2-) ⇌ acetyl-CoA(4-) + phosphate  (intracellular)
   Genes: MSB_A0277 or MetaCyc_GC0N_275_MONOMER
   KEGG R00230

2. pyruvate:ferredoxin 2-oxidoreductase (CoA-acetylating), EC 1.2.7.-, 1.2.7.1
   H(+) + CO(2) + reduced ferredoxin + acetyl-CoA(4-) ⇌ CoA + oxidized ferredoxin + pyruvate  (intracellular)
   Genes: MSB_A0273 or MSB_A0274 or MSB_A0275 or MSB_A0276 or MSB_A0443
   KEGG R01196

3. 2-oxoglutarate:ferredoxin oxidoreductase (decarboxylating), EC 1.2.7.3
   2 H(+) + CO(2) + 2 reduced ferredoxin + succinyl-CoA(5-) ⇌ CoA + 2 oxidized ferredoxin + 2-oxoglutarate  (intracellular)
   Genes: MSB_A0276 or MSB_A0443
   KEGG R01197

4. ATP:pyruvate,water phosphotransferase, EC 2.7.9.2
   H2O + pyruvate + ATP ⇌ 2 H(+) + AMP + phosphoenolpyruvate + phosphate  (intracellular)
   Genes: MSB_A0269
   KEGG R00199

5. ATP:acetate phosphotransferase, EC 2.7.2.1, 2.7.2.15
   acetyl phosphate(2-) + ADP ⇌ acetate + ATP  (intracellular)
   Genes: MSB_A0278 or MetaCyc_GC0N_276_MONOMER
   KEGG R00315

6. 5,10-methylenetetrahydrofolate:NADP+ oxidoreductase, EC 1.5.1.5
   (6R)-5,10-methylenetetrahydrofolate + NADP(+) ⇌ (6R)-5,10-methenyltetrahydrofolate + NADPH  (intracellular)
   Genes: MSB_A0732
   KEGG R01220

7. 5,10-Methenyltetrahydrofolate 5-hydrolase (decyclizing), EC 3.5.4.9, 6.3.4.3
   H2O + (6R)-5,10-methenyltetrahydrofolate ⇌ H(+) + 10-formyltetrahydrofolate(2-)  (intracellular)
   Genes: MSB_A0732
   KEGG R01655

8. Formate:tetrahydrofolate ligase (ADP-forming), EC 3.5.4.9, 6.3.4.3
   ATP + formate + (6S)-5,6,7,8-tetrahydrofolate ⇌ 10-formyltetrahydrofolate(2-) + ADP + phosphate  (intracellular)
   KEGG R00943

9. 5-methyltetrahydrofolate:NAD+ oxidoreductase, EC 1.5.1.20
   H(+) + NADH(2-) + (6R)-5,10-methylenetetrahydrofolate ⇌ 5-methyltetrahydrofolate(2-) + NAD(+)  (intracellular)
   KEGG R07168

10. (S)-malate:NAD+ oxidoreductase, EC 1.1.1.299, 1.1.1.37, 1.1.1.38
   H(+) + NADH(2-) + oxaloacetate ⇌ NAD(+) + (S)-malate  (intracellular)
   Genes: MetaCyc_GC0N_449_MONOMER
   KEGG R00342

11. (S)-malate hydro-lyase (fumarate-forming), EC 4.2.1.2
   H2O + fumarate(2-) ⇌ (S)-malate  (intracellular)
   KEGG R01082

12. citrate hydro-lyase (cis-aconitate-forming), EC 4.2.1.3, 4.2.1.4
   H2O + cis-aconitate(3-) ⇌ citrate  (intracellular)
   KEGG R01325

Genes: MSB_A0277, MetaCyc_GC0N_275_MONOMER, MSB_A0278, MetaCyc_GC0N_276_MONOMER, MSB_A0732, MSB_A0273, MSB_A0274, MSB_A0275, MSB_A0276, MSB_A0443, MSB_A0269, MetaCyc_GC0N_449_MONOMER

Subsystem: Carbon fixation pathways in prokaryotes